One subsystem of EMBL GEMs Nocardioides szechwanensis CGMCC 1 11147, a genome-scale metabolic model of Nocardioides szechwanensis CGMCC 1 11147: 5 reactions and 9 genes.
The model file names no subsystems; reactions are grouped by the subsystem or pathway that their identifiers have in BiGG, VMH, KEGG or MetaCyc, so a group may be only a fragment of its pathway.

reaction | equation | compartment | EC | gene rule | PMID
Isobutyryl-CoA mutase | Butanoyl-CoA <=> Isobutyryl-CoA | cytosol | 5.4.99.13 | WP_091025840.1 and WP_091026322.1 | -
Inositol 2-dehydrogenase | Myo-Inositol + NAD+ => H+ + NADH + 2-Inosose | cytosol | 1.1.1.18 | WP_091023752.1 | -
3-oxoacid CoA-transferase (Succinyl-CoA: acetoacetate) | Acetoacetate + Succinyl-CoA => Acetoacetyl-CoA + Succinate | cytosol | 2.8.3.5 | WP_091025054.1 and WP_091025055.1 | -
Fumarate reductase / succinate dehydrogenase (irreversible) (periplasmic, membrane potential dissipating) | Menaquinone 8 [cytosol] + Succinate [cytosol] + 2 H+ [periplasm] => Fumarate [cytosol] + 2 H+ [cytosol] + Menaquinol 8 [cytosol] | several | - | WP_091027059.1 and WP_091027060.1 and WP_091027061.1 | -
Pyruvate,phosphate dikinase. | ATP + Phosphate + Pyruvate => AMP + H+ + Phosphoenolpyruvate + Diphosphate | cytosol | 2.7.9.1 | WP_091023264.1 | -

Genes: WP_091027059.1, WP_091027060.1, WP_091027061.1, WP_091025840.1, WP_091026322.1, WP_091023752.1, WP_091025054.1, WP_091025055.1, WP_091023264.1

Subsystem: Central Metabolism